Smith-Magenis and Potocki-Lupski syndrome copy number variation
Organism: Rattus norvegicus. WikiPathways WP5381.
This pathway was inferred from Homo sapiens pathway WP5381.gpml (WP5381_r134446) with a 89.0% conversion rate.
Classified as: disease pathway; Potocki-Lupski syndrome; Smith-Magenis syndrome

The Smith-Magenis syndrome, is the result from a deletion of chr17:chr17:16,82-18,28, while the Potocki-Lupski syndrome is the result of a duplication of this area.

How the pathway is wired:
- Flcn -| LDHA (PMID 34381247)
- Flcn binds Flcn:AABR07029605.1 (Fnip1) complex (PMID 25775561)
- Flcn binds Fnip2:Flcn complex (PMID 17028174, 29296509)
- LDHA stimulates [glycolysis] (PMID 34381247)
- Flcn:AABR07029605.1 (Fnip1) complex binds RRAGA (PMID 24081491)
- RRAGA binds MTORC1:Mlst8:Rptor:Mtor complex (PMID 20381137)
- MTORC1:Mlst8:Rptor:Mtor complex stimulates [MTOR signalling] (PMID 20381137)
- Fnip2:Flcn complex stimulates [Autophagy] (PMID 25126726)
- Tnfrsf13b binds BAFF:Tnfrsf13b complex (PMID 10973284, 19034695)
- Tnfrsf13b binds Tnfsf13:Tnfrsf13b complex (PMID 10973284, 19034695)
- Tnfsf13:Tnfrsf13b complex binds Prdm1 (PMID 19034695)
- Tnfsf13:Tnfrsf13b complex binds Birc2 (PMID 19034695)
- Prdm1 -| [cell cycle] (PMID 27474451)
- Prdm1 -| Bcl6 (PMID 25866827)
- Prdm1 -> plasma cell differentiation (PMID 12626569)
- Birc2 -| Map3k14 (BIRC2 inhibits NIK by targetting it for degradation by the ubiquitin proteosome system; PMID 25866827)
- Map3k14 stimulates [noncanonical NF-kB pathway] (PMID 25866827)
- Mprip -| Rhoa (by binding to RhoA, MPRIP activates the GTPase activity of Rhoa; PMID 15545284)
- Mprip binds Ppp1r12a {P} (PMID 15545284)
- Rhoa binds Rock1 (PMID 31632513)
- Rock1 stimulates [Microtubule cytoskeleton regulation] (PMID 15545284)
- Rock1 binds (PTEN, Fhod1, Ppp1r12a {P}, Etv5, Ppp1r14a) (PMID 26635606)
- Rock1 binds Limk1 {P} (PMID 31632513)
- RP11-45M22.4 -> specific function unknown
- (Miga1, Miga2) binds Pld6 (PMID 26711011)
- Pld6 binds Myc (PMID 26678338)
- Myc stimulates AMPK complex:Prkaa1:Prkag2:Prkab1 complex (PMID 26678338)
- AMPK complex:Prkaa1:Prkag2:Prkab1 complex -| (Yap1, Wwtr1) (PMID 26678338)
- (Yap1, Wwtr1) stimulates Stat3 (PMID 34463254)
- BAFF -| Bcl2l11 (PMID 25866827)
- Bcl2l11 binds [Apoptosis] (PMID 11301022, 25866827)
- cardiolipin => phosphatidate (catalysed by Pld6; PMID 17028579, 26711011)
- phosphatidate => diacylglycerol (catalysed by lipin family; PMID 24599962)
- phosphatidate stimulates [PiRNA biogenesis] (PMID 21397847)
- phosphatidate -> mitochondrial fusion (PMID 21397848)
- diacylglycerol -> Mitochondrial fission (PMID 24599962)
- Cfl2 => Cfl2 {P} (catalysed by Limk1 {P}; PMID 31632513, 26635606)
- Cfl2 {P} -> increase and stabilization of actin filaments
- Tfe3 => Tfe3 {P} (catalysed by MTORC1:Mlst8:Rptor:Mtor complex; PMID 31672913, 21617040)
- Cops3 binds COP9 signalosome:Cops7a:Cops5:Cops6:Cops8:Cops3:Cops2:Cops4:Gps1:Zinc 2+ complex (PMID 37201626)
- COP9 signalosome:Cops7a:Cops5:Cops6:Cops8:Cops3:Cops2:Cops4:Gps1:Zinc 2+ complex stimulates [E3 ubiquitin ligase signalling pathway] (PMID 11337588)
- Med9 binds Core mediator complex:Med9 complex (PMID 19077037)
- Core mediator complex:Med9 complex stimulates [RNA polymerase II] (PMID 33902108)
- Rai1 binds Clock (PMID 22578325)
- Creb1 => Creb1 {P} (inhibited by Rasd1; PMID 26739966)
- Creb1 stimulates [synaptogenesis and neurogenesis] (PMID 27404655)
- PE -> PMME (catalysed by Pemt; PMID 12431977, 15927961)
- PMME -> PDME (catalysed by Pemt; PMID 12431977, 15927961)
- PDME -> phosphatidylcholine (catalysed by Pemt; PMID 12431977, 15927961)
- phosphatidylcholine stimulates [Phosphatidylcholine catabolism] (PMID 15927961)
- Uracil {P} => Uracil (catalysed by Nt5m; PMID 10899995)
- Uracil -> Protects mitochondrial DNA replication from excess dTTP
- Apbb1 binds App (inhibited by Rasd1; PMID 18922798)
- App stimulates [synaptogenesis and neurogenesis] (PMID 25122912)
- Thymine {P} => Thymine (catalysed by Nt5m; PMID 10899995)
- Thymine -> Protects mitochondrial DNA replication from excess dTTP (PMID 10899995)
- Per1 binds melatonin (PMID 27362940)
- melatonin -| cortisol (PMID 1609019)
- cortisol -| melatonin (PMID 1609019)
- (Tp53, Jun, Itpk1, Irf8) -> (Irf8 {P}, Itpk1 {P}, Jun {P}, Tp53 {P}) (catalysed by COP9 signalosome:Cops7a:Cops5:Cops6:Cops8:Cops3:Cops2:Cops4:Gps1:Zinc 2+ complex; PMID 11285227, 11337588)
- Gid4 binds Maea:Mkln1:Armc8:Wdr26:Rmnd5a:Ranbp9:Gid4 complex (PMID 31285494)
- Drg2 -| (ROS, Arg2) (PMID 35270019)
- Drg2 -> regulation of endothelial senescence (PMID 35270019)
- MIR33B -| Pck1 (PMID 33772227)
- MIR33B binds Gpr85 (PMID 33772227)
- Gpr85 stimulates [Fatty acid synthesis] (PMID 33772227)
- Tom1l2 binds Tollip:Tom1l2 complex (PMID 16412388)
- Drc3 binds Drc1:Drc3:Ccdc65 (Drc2):Gas8 (Drc4):Tcte1 (Drc5):Fbxl13:Drc7:Efcab2 (Drc8):Iqcg (Drc9):IQCD:Iqca1 (Drc11) complex (PMID 36627292)
- Drc1:Drc3:Ccdc65 (Drc2):Gas8 (Drc4):Tcte1 (Drc5):Fbxl13:Drc7:Efcab2 (Drc8):Iqcg (Drc9):IQCD:Iqca1 (Drc11) complex binds Ift22 (PMID 36627292)
- Ift22 binds Intraflagellar transport complex B:Ift22:Ift81:Ift74:Ttc26 (Ift56):Ift46:Ift52:AABR07063281.1 (Ift172):Ift80:Ift88:Ttc30b (Ift70b):Ift57:Cluap1 (Ift38):Ift20:Ift27:Hspb11 (Ift25):Traf3ip1 (Ift54) complex (PMID 36627292)
- Intraflagellar transport complex B:Ift22:Ift81:Ift74:Ttc26 (Ift56):Ift46:Ift52:AABR07063281.1 (Ift172):Ift80:Ift88:Ttc30b (Ift70b):Ift57:Cluap1 (Ift38):Ift20:Ift27:Hspb11 (Ift25):Traf3ip1 (Ift54) complex -> assembly of the axoneme during spermiogenesis (PMID 36627292, 25411337)
- Atpaf2 stimulates ATP synthase complex (PMID 11410595)
- Y RNA binds RO60 (PMID 26159929, 32285422)
- Y RNA -> Initiation of chromosomal DNA replication (PMID 26159929, 32285422)
- RO60 -> RNA stability and cellular stress response (PMID 26159929, 32285422)
- Myo15a -> traffics and delivers critical molecules required for stereocilia development (PMID 33372036)
- (Nr1h3, Nr1h2) stimulates Srebf1 (PMID 11287605)
- Srebf1 binds (Foxa1, Foxa2, Hes6, Ferd3l) (PMID 32375051)
- Srebf1 stimulates [Fatty acid synthesis] (PMID 11287605)
- (Foxa1, Foxa2, Hes6, Ferd3l) => Midbrain dopaminergic neurogenesis (PMID 32375051)
- mRNA {Me} => mRNA (catalysed by Alkbh5; demethylation of N6-methyadenosine; oxidatively demethylation; PMID 23177736, 24616105, 24778178, 24489119)
- mRNA -> late meiotic and haploid phases of spermatogenesis (PMID 23177736, 24489119)
- Drc3 binds Ift81 (PMID 36627292)
- Drc3 binds Ift74 (PMID 36627292)
- Ift81 binds Intraflagellar transport complex B:Ift22:Ift81:Ift74:Ttc26 (Ift56):Ift46:Ift52:AABR07063281.1 (Ift172):Ift80:Ift88:Ttc30b (Ift70b):Ift57:Cluap1 (Ift38):Ift20:Ift27:Hspb11 (Ift25):Traf3ip1 (Ift54) complex (PMID 36627292)
- Ift74 binds Intraflagellar transport complex B:Ift22:Ift81:Ift74:Ttc26 (Ift56):Ift46:Ift52:AABR07063281.1 (Ift172):Ift80:Ift88:Ttc30b (Ift70b):Ift57:Cluap1 (Ift38):Ift20:Ift27:Hspb11 (Ift25):Traf3ip1 (Ift54) complex (PMID 36627292)
- (Pck1, G6PC1) stimulates Gluconeogenesis (PMID 33772227)
- 3xCltc:2xClta:Cltb complex binds Endosome (catalysed by Tollip:Tom1l2 complex; PMID 16412388)
- Myo16 binds Endosome (catalysed by Tollip:Tom1l2 complex; PMID 28591580, 23781020)
- Hbp1 => Hbp1 {Ub} (catalysed by Maea:Mkln1:Armc8:Wdr26:Rmnd5a:Ranbp9:Gid4 complex; PMID 29911972)
- Top3a modifies Zinc 2+:Blm:Rmi2:Rmi1:Top3a:Magnesium 2+:BTR complex complex (PMID 23543275)
- Top3a -> decatenation and segregation of mtDNA (PMID 29290614)
- Zinc 2+:Blm:Rmi2:Rmi1:Top3a:Magnesium 2+:BTR complex complex -> [Homologous recombination] (PMID 29290614)
- Flii binds Carm1:Grip1 complex
- Mief2 binds Denr [mitochondria] (PMID 30338314, 23921378)
- Denr [mitochondria] stimulates Clec16a [mitochondria] (PMID 32312970)
- Denr [mitochondria] stimulates mitochondrial fission [mitochondria] (PMID 35023587, 30338314)
- Denr [mitochondria] binds AC095278.1 (Bax-ps2) [mitochondria] (PMID 32312970, 35023587)
- Clec16a [mitochondria] binds Rnf41 (By binding to RNF41, CLEC16A stabilizes RNF41 and prevents its degradation. Therefore does CLEC16A stimulate RNF41; PMID 24949970, 37175930)
- AC095278.1 (Bax-ps2) [mitochondria] stimulates cytochrome C release (PMID 32312970, 35023587)
- cytochrome C release stimulates [Apoptosis] (PMID 32312970, 35023587)
- Smcr8 -| Mlst8:Rptor:Mtor:MTORC1 complex (PMID 30696333, 31847700)
- Smcr8 binds C9orf72-SMCR8:RGD1359108 (C9orf72):Wdr41:Smcr8 complex (PMID 27193190)
- Mlst8:Rptor:Mtor:MTORC1 complex -| [Autophagy] (PMID 31554253)
- C9orf72-SMCR8:RGD1359108 (C9orf72):Wdr41:Smcr8 complex stimulates Ulk1:Rb1cc1:Atg13:Atg101:ULK1 complex complex (PMID 30696333)
- Ulk1:Rb1cc1:Atg13:Atg101:ULK1 complex complex stimulates [Autophagy] (PMID 30696333)
- Llgl1 binds MYH2 (PMID 15735678)
- Llgl1 binds Pard6b:PAR cell polarity complex:Prkci:Pard3 complex (PMID 12725730)
- MYH2 -> regulation of cytoskeleton (PMID 15735678)
- Pard6b:PAR cell polarity complex:Prkci:Pard3 complex -> regulation of epithelial cell polarity (PMID 12725730, 15735678)
- pyridoxal 5'-phosphate(2-) binds Shmt1 (PMID 34439169)
- Myd88 binds Tlr4:Myd88 complex (inhibited by Flii; PMID 16424162, 29990871)
- Tlr4:Myd88 complex stimulates Nfkb1:NF-κB P50/P65:Rela complex (stimulates translocation to the nucleus; PMID 16424162, 29990871)
- Nfkb1:NF-κB P50/P65:Rela complex drives transcription or translation of Tnf (PMID 29990871)
- Nfkb1:NF-κB P50/P65:Rela complex drives transcription or translation of Il1b (PMID 29990871)
- Tnf stimulates [TNF-α signaling pathway] (PMID 11005254)
- Il1b -> homeostatic functions such as feeding, sleeping and temperature but also role in inflammation and pain (PMID 19166877)
- glycine => L-serine + one-carbon compound (catalysed by Shmt1; PMID 8505317, 24698160)
- Usp8 modifies Rnf41 (PMID 24949970)
- Gdi2:Rab10 complex => Rab10 (catalysed by Llgl1; PMID 21856246)
- Rab10 -> Axonogenesis (PMID 21856246)
- one-carbon compound -> synthesis of methionine, thymidylate, and purines in the cytoplasm. (PMID 29452640)
- AABR07001519.1 (Prkn) [mitochondria] binds AABR07001519.1 (Prkn) {Ub} (catalysed by Rnf41; PMID 18541373, 15632191, 37175930)
- AABR07001519.1 (Prkn) [mitochondria] stimulates [Mitophagy] (PMID 24949970)
- Rab8a {GDP} => Rab8a {GTP} (catalysed by C9orf72-SMCR8:RGD1359108 (C9orf72):Wdr41:Smcr8 complex; PMID 20562859, 27103069)
- Rab8a {GTP} stimulates [Autophagy] (PMID 28720835)
- RAB39B {GDP} => RAB39B {GTP} (catalysed by C9orf72-SMCR8:RGD1359108 (C9orf72):Wdr41:Smcr8 complex; PMID 20562859, 27103069)
- RAB39B {GTP} stimulates [Autophagy] (PMID 32761840)
- (Cry1, Cry2, Per1) => (Cry1 {P}, Cry2 {P}, Per1 {P}) (catalysed by Cdk1; PMID 36675058, 25271155, 30558467)
- (Cry1 {P}, Cry2 {P}, Per1 {P}) -| Arntl (Bmal1):Clock complex (PMID 36675058)
- Arntl (Bmal1):Clock complex binds (Cry1, Cry2, Per1) (PMID 22578325, 36675058)

Also drawn, without a connecting line: Metabolite; SMCR5; SMCR2

Members (155): Irf8, Itpk1, Jun, Tfe3, Tfeb, Pten, Cry1, Creb1, Stat3, Ldha, Prkaa1, Usp8, Fhod1, Mlst8, Rraga, App, Apbb1, Yap1, Miga1, Myc, Tp53, Carm1, Maea, Drc1, Prkn, C9orf72, Nr1h3, Tlr4, Rab8a, Rnf41, Nfkb1, Ift81, Pck1, Nr1h2, Tollip, Wdr41, Drc3, Ro60, Myh2, Cltc, Tnf, Grip1, Pard6b, Mprip, Clta, Gpr85, Hbp1, Myo16, Arg2, Pemt, Smcr8, Denr, Gdi2, Foxa1, Nt5m, Fnip2, Tnfrsf13b, Cops3, Map3k14, Atpaf2, Ppp1r12a, Rai1, Prdm1, Gid4, Alkbh5, Drg2, Bax-ps2, Mief2, Clec16a, Cfl2, Top3a, Flii, Rasd1, Bcl2l11, Cry2, Tom1l2, Per1, Flcn, Rock1, Limk1, Blm, Tnfsf13, Rmi2, Myo15a, Rmi1, Bmal1, Rhoa, Srebf1, Med9, Cdk1, Birc2, Bcl6, Llgl1, Clock, Shmt1, Ulk1, Rb1cc1, Atg13, Atg101, Rptor, Mtor, Myd88, Rela, Il1b, Prkci, Pard3, Rab10, Drc2, Drc4, Drc5, Fbxl13, Drc7, Drc8, Drc9, Drc11, Ift74, Ift22, Ift56, Ift46, Ift52, Ift172, Ift80, Ift88, Ift70b, Ift57, Ift38, Ift20, Ift27, Ift25, Ift54, Cltb, G6pc1, Foxa2, Hes6, Ferd3l, Mkln1, Armc8, Wdr26, Rmnd5a, Ranbp9, Pld6, Miga2, Prkag2, Prkab1, Wwtr1, Etv5, Ppp1r14a, Fnip1, Cops7a, Cops5, Cops6, Cops8, Cops2, Cops4, Gps1

Compounds: Thymine, PDME, phosphatidate, PE, Uracil, cardiolipin, diacylglycerol, ROS, mRNA, cortisol, Zinc 2+, one-carbon compound, L-serine, melatonin, glycine, Magnesium 2+, pyridoxal 5'-phosphate(2-), PMME, phosphatidylcholine, Metabolite

Linked pathways: MTOR signalling; Phosphatidylcholine catabolism; Microtubule cytoskeleton regulation; Autophagy; RNA polymerase II; E3 ubiquitin ligase signalling pathway; glycolysis; synaptogenesis and neurogenesis; cell cycle; noncanonical NF-kB pathway; PiRNA biogenesis; Fatty acid synthesis; TNF-α signaling pathway; Mitophagy; Homologous recombination; Apoptosis; Pathway
Diagram labels: Chr17: 16,812,771; Legend; Data node for a protein coding gene or its protein; Gene Product; Data node for a RNA gene or its RNA transcript; Data node for a pseudogene; Data node for a metabolite; Data node for a pathway; inactive state; Complex; Phosphorylated protein; Ubiquitinated protein; Methylated protein or gene; Chr17: 18,280,000
Notes on components:
- Mprip: KIAA0864, M-RIP, MRIP, RHOIP3, RIP3, p116Rip are other names for MPRIP
- Tnfrsf13b: CD267, CVID, CVID2, RYZN, TACI, TNFRSF14B are synonyms
- Tnfrsf13b: expressed on CD27+ B memory cells
- Tnfrsf13b: receptor for TNFSF 13 and BAFF
- Map3k14: NIK is short for NF-κB-inducing kinase
- BAFF: Blys is a synonym
- Mief2: outer mitochondrial membrane
- Bcl2l11: also known as BCL2L11
- Tnfsf13: APRIL is a synonym of TNFSF13
- Myo15a: expressed in hair cells of the inner ear
- Birc2: cIAP-1 is a synonym for BIRC2
- Il1b: proinflammatory cytokine
- mRNA {Me}: demethylation of N6-methyladenosine (m6A)
- Drc3: Is protein of LRRC48
- Pld6: ZUC and MitoPLD are different names for PLD6
Literature for components:
- Tnfrsf13b: PMID 23269199
- Cltb: PMID 16699812
References:
- Shao Q et al. (2020) C9orf72 and smcr8 mutant mice reveal MTORC1 activation due to impaired lysosomal degradation and exocytosis. Autophagy. PMID 31847700
- Woodford MR et al. (2021) The tumor suppressor folliculin inhibits lactate dehydrogenase A and regulates the Warburg effect. Nat Struct Mol Biol. PMID 34381247
- Royle SJ (2006) The cellular functions of clathrin. Cell Mol Life Sci. PMID 16699812
- Wang T et al. (2006) Flightless I homolog negatively modulates the TLR pathway. J Immunol. PMID 16424162
- Settembre C et al. (2011) TFEB links autophagy to lysosomal biogenesis. Science. PMID 21617040
- Shields DJ et al. (2005) Localization-independent regulation of homocysteine secretion by phosphatidylethanolamine N-methyltransferase. J Biol Chem. PMID 15927961
- Watanabe T et al. (2011) MITOPLD is a mitochondrial protein essential for nuage formation and piRNA biogenesis in the mouse germline. Dev Cell. PMID 21397847
- Chen YD et al. (2017) Exophagy of annexin A2 via RAB11, RAB8A and RAB27A in IFN-γ-stimulated lung epithelial cells. Sci Rep. PMID 28720835
- Tramonti A et al. (2021) Metformin Is a Pyridoxal-5'-phosphate (PLP)-Competitive Inhibitor of SHMT2. Cancers (Basel). PMID 34439169
- Jenner A et al. (2022) DRP1 interacts directly with BAX to induce its activation and apoptosis. EMBO J. PMID 35023587
- Greenwood MP et al. (2016) Rasd1, a small G protein with a big role in the hypothalamic response to neuronal activation. Mol Brain. PMID 26739966
- . PMID 27362940
- Wan Z et al. (2016) PRDM1 overexpression induce G0/G1 arrest in DF-1 cell line. Gene. PMID 27474451
- Zhang Y et al. (2016) Mitoguardin Regulates Mitochondrial Fusion throughMitoPLD and Is Required for Neuronal Homeostasis. Mol Cell. PMID 26711011
- Jiang F et al. (2021) The ATPase mechanism of myosin 15, the molecular motor mutated in DFNB3 human deafness. J Biol Chem. PMID 33372036
- Oda T et al. (2015) Detailed structural and biochemical characterization of the nexin-dynein regulatory complex. Mol Biol Cell. PMID 25411337
- Choi SY et al. (2006) A common lipid links Mfn-mediated mitochondrial fusion and SNARE-regulated exocytosis. Nat Cell Biol. PMID 17028579
- Yamanaka T et al. (2003) Mammalian Lgl forms a protein complex with PAR-6 and aPKC independently of PAR-3 to regulate epithelial cell polarity. Curr Biol. PMID 12725730
- Ono M et al. (2023) The Circadian Clock, Nutritional Signals and Reproduction: A Close Relationship. Int J Mol Sci. PMID 36675058
- Treml JF et al. (2009) The BLyS family: toward a molecular understanding of B cell homeostasis. Cell Biochem Biophys. PMID 19034695
- Palmer CS et al. (2013) Adaptor proteins MiD49 and MiD51 can act independently of Mff and Fis1 in Drp1 recruitment and are specific for mitochondrial fission. J Biol Chem. PMID 23921378
- He L et al. (2021) YAP and TAZ are transcriptional co-activators of AP-1 proteins and STAT3 during breast cellular transformation. Elife. PMID 34463254
- Lyapina S et al. (2001) Promotion of NEDD-CUL1 conjugate cleavage by COP9 signalosome. Science. PMID 11337588
- Dossou AS et al. (2019) The Emerging Roles of mTORC1 in Macromanaging Autophagy. Cancers (Basel). PMID 31554253
- Wang T et al. (2011) Lgl1 activation of rab10 promotes axonal membrane trafficking underlying neuronal polarization. Dev Cell. PMID 21856246
- Lampert F et al. (2018) The multi-subunit GID/CTLH E3 ubiquitin ligase promotes cell proliferation and targets the transcription factor Hbp1 for degradation. Elife. PMID 29911972
- Agbu P et al. (2021) MicroRNA-mediated regulation of glucose and lipid metabolism. Nat Rev Mol Cell Biol. PMID 33772227
- Schimanski CC et al. (2005) Reduced expression of Hugl-1, the human homologue of Drosophila tumour suppressor gene lgl, contributes to progression of colorectal cancer. Oncogene. PMID 15735678
- Deng Z et al. (2019) RhoA/ROCK pathway: implication in osteoarthritis and therapeutic targets. Am J Transl Res. PMID 31632513
- Toledo EM et al. (2020) Srebf1 Controls Midbrain Dopaminergic Neurogenesis. Cell Rep. PMID 32375051
- Farshadi E et al. (2019) The positive circadian regulators CLOCK and BMAL1 control G2/M cell cycle transition through Cyclin B1. Cell Cycle. PMID 30558467
- Kowalski MP et al. (2015) Functional roles of non-coding Y RNAs. Int J Biochem Cell Biol. PMID 26159929
- Lau KF et al. (2008) Dexras1 interacts with FE65 to regulate FE65-amyloid precursor protein-dependent transcription. J Biol Chem. PMID 18922798
- Le AN et al. (2022) DRG2 Depletion Promotes Endothelial Cell Senescence and Vascular Endothelial Dysfunction. Int J Mol Sci. PMID 35270019
- Sullivan PM et al. (2016) The ALS/FTLD associated protein C9orf72 associates with SMCR8 and WDR41 to regulate the autophagy-lysosome pathway. Acta Neuropathol Commun. PMID 27193190
- Leong KG et al. (2000) Signaling pathways mediated by tumor necrosis factor alpha. Histol Histopathol. PMID 11005254
- Baba M et al. (2006) Folliculin encoded by the BHD gene interacts with a binding protein, FNIP1, and AMPK, and is involved in AMPK and mTOR signaling. Proc Natl Acad Sci U S A. PMID 17028174
- (2000) A deoxyribonucleotidase in mitochondria: involvement in regulation of dNTP pools and possible link to genetic disease Proc Natl Acad Sci U S A. PMID 10899995
- Duan C et al. (2020) Drp1 regulates mitochondrial dysfunction and dysregulated metabolism in ischemic injury via Clec16a-, BAX-, and GSH- pathways. Cell Death Dis. PMID 32312970
- Zhang F et al. (2023) COPS3 inhibition promotes cell proliferation blockage and anoikis via regulating PFKFB3 in osteosarcoma cancer cells. Eur J Pharmacol. PMID 37201626
- Zhong L et al. (2005) RING finger ubiquitin-protein isopeptide ligase Nrdp1/FLRF regulates parkin stability and activity. J Biol Chem. PMID 15632191
- Lan Y et al. (2019) SMCR8 negatively regulates AKT and MTORC1 signaling to modulate lysosome biogenesis and tissue homeostasis. Autophagy. PMID 30696333
- Williams SR et al. (2012) Smith-Magenis syndrome results in disruption of CLOCK gene transcription and reveals an integral role for RAI1 in the maintenance of circadian rhythmicity. Am J Hum Genet. PMID 22578325
- Sancak Y et al. (2010) Ragulator-Rag complex targets mTORC1 to the lysosomal surface and is necessary for its activation by amino acids. Cell. PMID 20381137
- Petit CS et al. (2013) Recruitment of folliculin to lysosomes supports the amino acid-dependent activation of Rag GTPases. J Cell Biol. PMID 24081491
- Xu C et al. (2014) Structures of human ALKBH5 demethylase reveal a unique binding mode for specific single-stranded N6-methyladenosine RNA demethylation. J Biol Chem. PMID 24778178
- Hartmann S et al. (2015) The Function of Rho-Associated Kinases ROCK1 and ROCK2 in the Pathogenesis of Cardiovascular Disease. Front Pharmacol. PMID 26635606
- Zheng G et al. (2013) ALKBH5 is a mammalian RNA demethylase that impacts RNA metabolism and mouse fertility. Mol Cell. PMID 23177736
- Karagianni F et al. (2022) Predominant Role of mTOR Signaling in Skin Diseases with Therapeutic Potential. Int J Mol Sci. PMID 35163615
- . PMID 11301022
- Manthei KA et al. (2013) The BLM dissolvasome in DNA replication and repair. Cell Mol Life Sci. PMID 23543275
- Minton DR et al. (2018) Serine Catabolism by SHMT2 Is Required for Proper Mitochondrial Translation Initiation and Maintenance of Formylmethionyl-tRNAs. Mol Cell. PMID 29452640
- Nguyen TP et al. (2017) Amino acid and small GTPase regulation of mTORC1. Cell Logist. PMID 29296509
- Martins G et al. (2008) Regulation and functions of Blimp-1 in T and B lymphocytes. Annu Rev Immunol. PMID 18370921
- Bech-Otschir D et al. (2001) COP9 signalosome-specific phosphorylation targets p53 to degradation by the ubiquitin system. EMBO J. PMID 11285227
- Györy I et al. (2003) Identification of a functionally impaired positive regulatory domain I binding factor 1 transcription repressor in myeloma cell lines. J Immunol. PMID 12626569
- Aik W et al. (2014) Structure of human RNA N6-methyladenine demethylase ALKBH5 provides insights into its mechanisms of nucleic acid recognition and demethylation. Nucleic Acids Res. PMID 24489119
- Huang H et al. (2011) piRNA-associated germline nuage formation and spermatogenesis require MitoPLD profusogenic mitochondrial-surface lipid signaling. Dev Cell. PMID 21397848
- La Cava A (2013) Targeting the BLyS-APRIL signaling pathway in SLE. Clin Immunol. PMID 23269199
- Masters TA et al. (2017) MYO6 Regulates Spatial Organization of Signaling Endosomes Driving AKT Activation and Actin Dynamics. Cell Rep. PMID 28591580
- Wang ZG et al. (2001) Atp11p and Atp12p are assembly factors for the F(1)-ATPase in human mitochondria. J Biol Chem. PMID 11410595
- Samangouei P et al. (2018) MiD49 and MiD51: New mediators of mitochondrial fission and novel targets for cardioprotection. Cond Med. PMID 30338314
- Zhang J et al. (2016) CREB-mediated synaptogenesis and neurogenesis is crucial for the role of 5-HT1a receptors in modulating anxiety behaviors. Sci Rep. PMID 27404655
- Takahashi H et al. (2009) Saccharomyces cerevisiae Med9 comprises two functionally distinct domains that play different roles in transcriptional regulation. Genes Cells. PMID 19077037
- Tumbarello DA et al. (2013) Myosin VI and its cargo adaptors - linking endocytosis and autophagy. J Cell Sci. PMID 23781020
- Pandey R et al. (2023) CLEC16A-An Emerging Master Regulator of Autoimmunity and Neurodegeneration. Int J Mol Sci. PMID 37175930
- Matsumura R et al. (2014) The mammalian circadian clock protein period counteracts cryptochrome in phosphorylation dynamics of circadian locomotor output cycles kaput (CLOCK). J Biol Chem. PMID 25271155
- Katoh Y et al. (2006) Recruitment of clathrin onto endosomes by the Tom1-Tollip complex. Biochem Biophys Res Commun. PMID 16412388
- Monteleone P et al. (1992) Temporal relationship between melatonin and cortisol responses to nighttime physical stress in humans. Psychoneuroendocrinology. PMID 1609019
- Zhou S et al. (2023) DRC3 is an assembly adapter of the nexin-dynein regulatory complex functional components during spermatogenesis in humans and mice. Signal Transduct Target Ther. PMID 36627292
- Lawrence RE et al. (2019) Structural mechanism of a Rag GTPase activation checkpoint by the lysosomal folliculin complex. Science. PMID 31672913
- von Eyss B et al. (2015) A MYC-Driven Change in Mitochondrial Dynamics Limits YAP/TAZ Function in Mammary Epithelial Cells and Breast Cancer. Cancer Cell. PMID 26678338
- Su Q et al. (2018) Role of TLR4/MyD88/NF-κB signaling pathway in coronary microembolization-induced myocardial injury prevented and treated with nicorandil. Biomed Pharmacother. PMID 29990871
- Maitland MER et al. (2019) The mammalian CTLH complex is an E3 ubiquitin ligase that targets its subunit muskelin for degradation. Sci Rep. PMID 31285494
- Yu F et al. (2008) Parkin is ubiquitinated by Nrdp1 and abrogates Nrdp1-induced oxidative stress. Neurosci Lett. PMID 18541373
- Soleimanpour SA et al. (2014) The diabetes susceptibility gene Clec16a regulates mitophagy. Cell. PMID 24949970
- Garrow TA et al. (1993) Cloning of human cDNAs encoding mitochondrial and cytosolic serine hydroxymethyltransferases and chromosomal localization. J Biol Chem. PMID 8505317
- Pinthong C et al. (2014) Distinct biochemical properties of human serine hydroxymethyltransferase compared with the Plasmodium enzyme: implications for selective inhibition. FEBS J. PMID 24698160
- Valkov N et al. (2020) Y RNAs: Biogenesis, Function and Implications for the Cardiovascular System. Adv Exp Med Biol. PMID 32285422
- Baumkötter F et al. (2014) Amyloid precursor protein dimerization and synaptogenic function depend on copper binding to the growth factor-like domain. J Neurosci. PMID 25122912
- Rengachari S et al. (2021) Structure of the human Mediator-RNA polymerase II pre-initiation complex. Nature. PMID 33902108
- Ren K et al. (2009) Role of interleukin-1beta during pain and inflammation. Brain Res Rev. PMID 19166877
- Yu G et al. (2000) APRIL and TALL-I and receptors BCMA and TACI: system for regulating humoral immunity. Nat Immunol. PMID 10973284
- Zhang Y et al. (2015) Effect of TACI signaling on humoral immunity and autoimmune diseases. J Immunol Res. PMID 25866827
- Baba T et al. (2014) Phosphatidic acid (PA)-preferring phospholipase A1 regulates mitochondrial dynamics. J Biol Chem. PMID 24599962
- Shields DJ et al. (2003) Membrane topography of human phosphatidylethanolamine N-methyltransferase. J Biol Chem. PMID 12431977
- Koga Y et al. (2005) p116Rip decreases myosin II phosphorylation by activating myosin light chain phosphatase and by inactivating RhoA. J Biol Chem. PMID 15545284
- Dunlop EA et al. (2014) FLCN, a novel autophagy component, interacts with GABARAP and is regulated by ULK1 phosphorylation. Autophagy. PMID 25126726
- Yoshikawa T et al. (2001) Identification of liver X receptor-retinoid X receptor as an activator of the sterol regulatory element-binding protein 1c gene promoter. Mol Cell Biol. PMID 11287605
- Feng C et al. (2014) Crystal structures of the human RNA demethylase Alkbh5 reveal basis for substrate recognition. J Biol Chem. PMID 24616105
- Sellier C et al. (2016) Loss of C9ORF72 impairs autophagy and synergizes with polyQ Ataxin-2 to induce motor neuron dysfunction and cell death. EMBO J. PMID 27103069
- Hasumi H et al. (2015) Folliculin-interacting proteins Fnip1 and Fnip2 play critical roles in kidney tumor suppression in cooperation with Flcn. Proc Natl Acad Sci U S A. PMID 25775561
- Tang BL (2021) RAB39B's role in membrane traffic, autophagy, and associated neuropathology. J Cell Physiol. PMID 32761840
- Behrends C et al. (2010) Network organization of the human autophagy system. Nature. PMID 20562859
- Nicholls TJ et al. (2018) Topoisomerase 3α Is Required for Decatenation and Segregation of Human mtDNA. Mol Cell. PMID 29290614